A KEGG organism pathway
Organism: Alloyangia pacifica (Prokaryotes > Bacteria > Alphaproteobacteria > Alloyangia)
The steps and any description are KEGG's general ones. This genome's genes are matched to them by orthology.
Only part of this genome's gene assignments is listed here.

Genes:
* CEW88_15145: dihydrofolate reductase [K00287; EC 1.5.1.3]
* CEW88_06165: methyltetrahydrofolate--corrinoid methyltransferase [K00548; EC 2.1.1.13]
* CEW88_06780: methionine synthase [K00548; EC 2.1.1.13]
* CEW88_07640: methionine synthase I [K00548; EC 2.1.1.13]
* CEW88_15150: thymidylate synthase [K00560; EC 2.1.1.45]
* glyA (CEW88_13970): serine hydroxymethyltransferase [K00600; EC 2.1.2.1]
* glyA (CEW88_15940): serine hydroxymethyltransferase [K00600; EC 2.1.2.1]
* CEW88_04695: 5-formyltetrahydrofolate cyclo-ligase [K01934; EC 6.3.3.2]

Name of this pathway: Folate transport and metabolism - Alloyangia pacifica
KEGG pathway ypac04981
Class: Organismal Systems > Digestive system
